Organism: Marchantia polymorpha
Source: MapMan bin assignment (MapMan store resource 538)

Genes assigned to this bin (1):
- mapoly0066s0053

MapMan bin: External stimuli response > salinity > SOS (Salt Overly Sensitive) signalling pathway > SOS3-SOS2 signalling > calcium-dependent SOS2 activator (SOS3)
Identifier: 26.6.1.1.1
Parent bin: External stimuli response > salinity > SOS (Salt Overly Sensitive) signalling pathway > SOS3-SOS2 signalling
